A KEGG organism pathway
Organism: Sideroxyarcus emersonii (Prokaryotes > Bacteria > Betaproteobacteria > Sideroxyarcus)
Projected from a reference pathway through KEGG orthologs, so not all of it need apply to this organism.

Reactions:
D-Tagatose 6-phosphate <=> D-Tagatose 1,6-bisphosphate. D-Tagatose 6-phosphate + ATP <=> D-Tagatose 1,6-bisphosphate + ADP (R03236, EC 2.7.1.11). Catalysed by ATP-dependent phosphofructokinase / diphosphate-dependent phosphofructokinase: MIZ01_1148.
alpha-D-Glucose <=> alpha-D-Glucose 6-phosphate. ATP + alpha-D-Glucose <=> ADP + alpha-D-Glucose 6-phosphate (R01786, EC 2.7.1.2). Catalysed by glucokinase: MIZ01_0923.
D-Glucose 1-phosphate <=> UDP-glucose. UTP + D-Glucose 1-phosphate <=> Diphosphate + UDP-glucose (R00289, EC 2.7.7.9). Catalysed by UTP--glucose-1-phosphate uridylyltransferase: MIZ01_1684.
D-Glucose 1-phosphate <=> alpha-D-Glucose 6-phosphate (R00959, EC 5.4.2.2). Catalysed by phosphoglucomutase: MIZ01_1120; phosphomannomutase / phosphoglucomutase: MIZ01_1855.

Compounds on the reference map, across all species:
UDP-glucose; D-Glucose; UDP-alpha-D-galactose; D-Fructose 6-phosphate; Sucrose; D-Fructose; D-Glucose 1-phosphate; Glycerone phosphate; Glycerol; D-Glyceraldehyde 3-phosphate; D-Galactose; myo-Inositol; D-Mannose; Lactose; alpha-D-Glucose; alpha-D-Galactose 1-phosphate; Raffinose; D-Glyceraldehyde; alpha-D-Glucose 6-phosphate; D-Sorbitol; D-Tagatose; D-Galactonate; alpha-D-Galactose; D-Tagatose 6-phosphate; D-Galactose 6-phosphate; N-Acetyl-D-galactosamine; 2-Dehydro-3-deoxy-D-galactonate; alpha-D-Galactosyl-(1->3)-1D-myo-inositol; 2-Dehydro-3-deoxy-6-phospho-D-galactonate; Stachyose; Galactitol; D-Galactosamine; D-Galactono-1,5-lactone; D-Galactono-1,4-lactone; UDP-alpha-D-galactofuranose; D-Tagatose 1,6-bisphosphate; Lactose 6'-phosphate; Melibiitol; Epimelibiose; 3-beta-D-Galactosyl-sn-glycerol; Melibiose; D-Gal alpha 1->6D-Gal alpha 1->6D-Glucose; Galactan; Galactitol 1-phosphate; N-Acetyl-D-galactosamine 6-phosphate; D-Galactosamine 6-phosphate

The pathway described above: Galactose metabolism - Sideroxyarcus emersonii
KEGG pathway seme00052
Class: Metabolism > Carbohydrate metabolism

Related pathways:
Glycolysis / Gluconeogenesis; Pentose phosphate pathway; Pentose and glucuronate interconversions; Fructose and mannose metabolism; Amino sugar and nucleotide sugar metabolism
